Nucleotide excision repair - Aspergillus clavatus
KEGG pathway act03420
Organism: Aspergillus clavatus (Eukaryotes > Fungi > Ascomycetes > Eurotiomycetes)
Projected from a reference pathway through KEGG orthologs, so not all of it need apply to this organism.
Class: Genetic Information Processing > Replication and repair

[Genes]
- ACLA_090610: ATP-depentend DNA helicase, putative [K03657; EC 5.6.2.4]
- ACLA_009060: ubiquitin ligase subunit HrtA, putative [K03868; EC 2.3.2.32]
- ACLA_015720: ubiquitin ligase subunit CulD, putative [K10609]
- ACLA_084670: UV-damaged DNA binding protein, putative [K10610]
- ACLA_070620: Rad4 family protein [K10838]
- ACLA_089780: DNA repair protein Rad4, putative [K10838]
- ACLA_009310: UV excision repair protein (RadW), putative [K10839]
- ACLA_048900: WD repeat protein [K10570]
- ACLA_054600: DNA repair protein Rhp26/Rad26, putative [K10841]
- ACLA_020720: DNA-dependent RNA polymerase II largest subunit, putative [K03006; EC 2.7.7.6]
- ACLA_065630: DNA-dependent RNA polymerase II RPB140 [K03010; EC 2.7.7.6]
- ACLA_071910: RNA polymerase II subunit 3 [K03011]
- ACLA_035980: polymerase (RNA) II (DNA directed) polypeptide
- ACLA_021310: RNA polymerase subunit [K03013]
- ACLA_029480: DNA-directed RNA polymerase I, II, and III subunit Rpb6 [K03014]
- ACLA_058730: RNA polymerase II subunit 7 [K03015]
- ACLA_014170: DNA-directed RNA polymerases i, ii, and iii 145 kDa polypeptide [K03016]
- ACLA_080350: DNA directed RNA polymerase II 15 kDa subunit, putative [K03017]
- ACLA_064940: DNA-directed RNA polymerases N/8 kDa subunit superfamily [K03007]
- ACLA_051000: metallothionein-I gene transcription activator [K03009]
- ACLA_005560: DNA-directed RNA polymerase II subunit RPB11a, putative [K03008]
- ACLA_005400: serine/threonine protein kinase (Kin28), putative [K02202; EC 2.7.11.22, 2.7.11.23]
- ACLA_048280: CDK-activating kinase assembly factor MAT1 [K10842]
- ACLA_010290: cyclin Ccl1, putative [K06634]
- ACLA_001850: TFIIH complex helicase Ssl2, putative [K10843; EC 5.6.2.4]
- ACLA_021550: TFIIH complex helicase Rad3, putative [K10844; EC 5.6.2.3]
- ACLA_042010: DNA repair protein Rex1, putative [K10845]
- ACLA_050750: RNA polymerase II transcription factor, putative [K03141]
- ACLA_000810: transcription factor and DNA repair complex, core TFIIH, putative [K03142]
- ACLA_014650: transcription factor TFIIH subunit Tfb4, putative [K03143]
- ACLA_054010: TFIIH and nucleotide excision repair factor 3 complexes subunit (Tfb2), putative [K03144]
- ACLA_081670: DNA excision repair protein Rad2 [K10846]
- ACLA_003530: DNA repair protein rad14 [K10847]
- ACLA_068000: replication factor
- ACLA_084790: possible replication factor-a protein [K10739]
- ACLA_097940: DNA repair protein RAD1, putative [K10848; EC 3.1.-.-]
- ACLA_045580: mating-type switch/DNA repair protein Swi10/Rad10, putative [K10849]
- ACLA_075510: DNA polymerase delta large chain [K02327; EC 2.7.7.7]
- ACLA_047340: DNA polymerase delta subunit 2, putative [K02328]
- ACLA_075620: hypothetical protein [K03504]
- ACLA_084290: DNA polymerase delta subunit 4, putative [K03505]
- ACLA_037330: DNA polymerase epsilon, catalytic subunit A/POL2, putative [K02324; EC 2.7.7.7]
- ACLA_068130: DNA polymerase epsilon subunit B, putative [K02325; EC 2.7.7.7]
- ACLA_029740: proliferating cell nuclear antigen [K04802]
- ACLA_071100: chromosome transmission fidelity factor [K10754]
